Organism: Brassica oleracea

Inferred computationally, by protein orthology, from the curated rice pathway; names of forms and residue numbers follow that pathway's proteins.

Steps in order:

1. L-canaline+carbamoyl-phosphate->O-ureidohomoserine+phosphate
L-canaline + CAP -> O-ureidohomoserine + Pi
Takes place in: cytosol
Catalyst: Ornithine carbamoyltransferase, ornithine carbamoyltransferase activity (EC 2.1.3.3)
Where:
  CAP = carbamoyl phosphate(2-)
  Ornithine carbamoyltransferase = any of LOC106343728, LOC106325691
Leads to: step 2

2. O-ureidohomoserine+L-aspartate+ATP->canavaninosuccinate+AMP+diphosphate
O-ureidohomoserine + L-Asp + ATP -> canavaninosuccinate + AMP + PPi
Takes place in: cytosol
Catalyst: Homologues of argininosuccinate synthase (LOC_OS12G13320.1), argininosuccinate synthase activity (EC 6.3.4.5)
Where:
  L-Asp = L-aspartate(1-)
  Homologues of argininosuccinate synthase (LOC_OS12G13320.1) = any of LOC106301519, LOC106309536

Members (4): LOC106301519, LOC106309536, LOC106325691, LOC106343728

These steps make up the pathway: Canavanine biosynthesis
Plant Reactome R-BOL-1119444; GO: amino acid biosynthetic process (GO:0008652)

Parent pathway: Amino acid biosynthesis